Organism: Anthoceros agrestis
Source: MapMan bin assignment (PLAZA 5.0)

Genes assigned to this bin (1):
- AagrBONN_evm.TU.Sc2ySwM_362.1478

MapMan bin: Photosynthesis > photophosphorylation > ATP synthase complex > peripheral CF1 subcomplex > subunit delta
Identifier: 1.1.9.2.4
Parent bin: Photosynthesis > photophosphorylation > ATP synthase complex > peripheral CF1 subcomplex
